Path2Models BMID000000140991: Tetracycline biosynthesis
Organism: Schistosoma mansoni
1 reaction and 1 gene.
The model assigns no subsystems; reactions are grouped by the KEGG pathway of their KEGG reaction, so a group may be only a fragment of its pathway. Arrows are two-way because the pipeline did not curate directions.

reaction | equation | compartment | EC | gene rule | PMID
MNXR358_i: Acetyl-CoA:carbon-dioxide ligase (ADP-forming) | H(+) + malonyl-CoA(5-) + ADP + phosphate <=> acetyl-CoA(4-) + ATP + bicarbonate | intracellular | 6.4.1.2 | Smp_123710 | -